A KEGG organism pathway
Organism: Pseudomonas kermanshahensis (Prokaryotes > Bacteria > other Gammaproteobacteria > Pseudomonas)
Genes are placed on KEGG's reference pathway by orthology. The organism may not use every step.
Only part of this genome's gene assignments is listed here.

Reaction sequence 1 (genes listed for only part of it)
1) L-Lysine => 5-Aminopentanamide. L-Lysine + Oxygen <=> 5-Aminopentanamide + CO2 + H2O (R00449, EC 1.13.12.2). Catalysed by lysine 2-monooxygenase: PZ739_01975.
2) 5-Aminopentanamide => 5-Aminopentanoate. 5-Aminopentanamide + H2O <=> 5-Aminopentanoate + Ammonia (R02273, EC 3.5.1.30). Catalysed by 5-aminopentanamidase: PZ739_01970.
3) 5-Aminopentanoate <=> 5-Oxopentanoate. 5-Aminopentanoate + 2-Oxoglutarate <=> 5-Oxopentanoate + L-Glutamate (R02274, EC 2.6.1.48). Catalysed by 4-aminobutyrate aminotransferase / (S)-3-amino-2-methylpropionate transaminase / 5-aminovalerate transaminase: gabT (PZ739_10575); 5-aminovalerate/4-aminobutyrate aminotransferase: gabT (PZ739_01030).
4) 5-Oxopentanoate <=> Glutarate. 5-Oxopentanoate + NAD+ + H2O <=> Glutarate + NADH + H+ (R02401, EC 1.2.1.20). Catalysed by succinate-semialdehyde dehydrogenase / glutarate-semialdehyde dehydrogenase: gabD (PZ739_01025), PZ739_10615, PZ739_10650, PZ739_10975.
5) Glutarate + 2-Oxoglutarate => (S)-2-Hydroxyglutarate + Succinate. Glutarate + 2-Oxoglutarate + Oxygen <=> (S)-2-Hydroxyglutarate + Succinate + CO2 (R12216, EC 1.14.11.64). Catalysed by glutarate dioxygenase: glaH (PZ739_15440).
6) (S)-2-Hydroxyglutarate => 2-Oxoglutarate. (S)-2-Hydroxyglutarate + Quinone <=> 2-Oxoglutarate + Hydroquinone (R12217, EC 1.1.5.13). Catalysed by (S)-2-hydroxyglutarate dehydrogenase: lhgO (PZ739_15435).
7) From the product of step 4: Glutarate => Glutaryl-CoA. Reaction R13035.
8) Glutaryl-CoA => Crotonoyl-CoA. Glutaryl-CoA + Electron-transferring flavoprotein <=> Crotonoyl-CoA + Reduced electron-transferring flavoprotein + CO2 (R02488, EC 1.3.8.6). Catalysed by glutaryl-CoA dehydrogenase: PZ739_00675.
9) Crotonoyl-CoA => (S)-3-Hydroxybutanoyl-CoA. (S)-3-Hydroxybutanoyl-CoA <=> Crotonoyl-CoA + H2O (R03026, EC 4.2.1.17). Catalysed by enoyl-CoA hydratase: PZ739_08665, PZ739_11595, PZ739_14300; 3-hydroxyacyl-CoA dehydrogenase / enoyl-CoA hydratase / 3-hydroxybutyryl-CoA epimerase / enoyl-CoA isomerase: fadB (PZ739_08225).
10) (S)-3-Hydroxybutanoyl-CoA <=> Acetoacetyl-CoA. (S)-3-Hydroxybutanoyl-CoA + NAD+ <=> Acetoacetyl-CoA + NADH + H+ (R01975, EC 1.1.1.35). Catalysed by 3-hydroxyacyl-CoA dehydrogenase / enoyl-CoA hydratase / 3-hydroxybutyryl-CoA epimerase / enoyl-CoA isomerase: fadB.
11) Acetoacetyl-CoA => Acetyl-CoA. 2 Acetyl-CoA <=> CoA + Acetoacetyl-CoA (R00238, EC 2.3.1.16, 2.3.1.9). Catalysed by acetyl-CoA C-acetyltransferase: PZ739_03020, PZ739_08655, PZ739_10200, PZ739_11155, PZ739_11210, PZ739_11750, PZ739_11770, PZ739_23790.

Reaction sequence 2 (genes listed for only part of it)
1) L-Lysine <=> D-Lysine (R00460, EC 5.1.1.10). Catalysed by amino-acid racemase: alr (PZ739_10440), alr (PZ739_16620).
2) D-Lysine => 6-Amino-2-oxohexanoate. Reaction R13034.
3) 6-Amino-2-oxohexanoate => Delta1-Piperideine-2-carboxylate. 6-Amino-2-oxohexanoate <=> Delta1-Piperideine-2-carboxylate + H2O (R04175). Non-enzymatic.
4) Delta1-Piperideine-2-carboxylate => L-Pipecolate. L-Pipecolate + NADP+ <=> Delta1-Piperideine-2-carboxylate + NADPH + H+ (R02203, EC 1.5.1.21). Catalysed by delta1-piperideine-2-carboxylate reductase: PZ739_15885.
5) L-Pipecolate => (S)-2,3,4,5-Tetrahydropyridine-2-carboxylate. Reaction R08414.
6) (S)-2,3,4,5-Tetrahydropyridine-2-carboxylate => L-2-Aminoadipate 6-semialdehyde. Reaction R02317.
7) L-2-Aminoadipate 6-semialdehyde <=> L-2-Aminoadipate (R13037). Catalysed by L-aminoadipate-semialdehyde dehydrogenase: PZ739_27070.
8) L-2-Aminoadipate <=> 2-Oxoadipate. L-2-Aminoadipate + 2-Oxoglutarate <=> 2-Oxoadipate + L-Glutamate (R01939, EC 2.6.1.39). Catalysed by 2-aminoadipate transaminase: PZ739_19095.
9) 2-Oxoadipate => (R)-2-Hydroxyglutarate. 2-Oxoadipate + Oxygen <=> (R)-2-Hydroxyglutarate + CO2 (R13011, EC 1.13.11.93). Catalysed by 2-oxoadipate dioxygenase/decarboxylase: PZ739_27080.
10) (R)-2-Hydroxyglutarate => 2-Oxoglutarate. Reaction R13036.
11) 2-Oxoglutarate => Succinate. Reaction R12216 (glaH), as in step 5 of reaction sequence 1.

Further reactions
[Dihydrolipoyllysine-residue succinyltransferase] S-glutaryldihydrolipoyllysine => Glutaryl-CoA. Glutaryl-CoA + Enzyme N6-(dihydrolipoyl)lysine <=> CoA + [Dihydrolipoyllysine-residue succinyltransferase] S-glutaryldihydrolipoyllysine (R02571, EC 2.3.1.61). Catalysed by 2-oxoglutarate dehydrogenase E2 component (dihydrolipoamide succinyltransferase): odhB (PZ739_19530).
Enzyme N6-(dihydrolipoyl)lysine => Enzyme N6-(lipoyl)lysine. Enzyme N6-(dihydrolipoyl)lysine + NAD+ <=> Enzyme N6-(lipoyl)lysine + NADH + H+ (R07618, EC 1.8.1.4). Catalysed by dihydrolipoyl dehydrogenase: lpdA (PZ739_19525), lpdA (PZ739_20560), lpdA (PZ739_27620).
5-Aminopentanal => 5-Aminopentanoate. 5-Aminopentanal + NAD+ + H2O <=> 5-Aminopentanoate + NADH + H+ (R12215, EC 1.2.1.19). Catalysed by aminobutyraldehyde dehydrogenase: PZ739_05400.
4-Trimethylammoniobutanal => 4-Trimethylammoniobutanoate. 4-Trimethylammoniobutanal + NAD+ + H2O <=> 4-Trimethylammoniobutanoate + NADH + H+ (R03283, EC 1.2.1.3). Catalysed by aldehyde dehydrogenase (NAD+): PZ739_14405, PZ739_27650.

The pathway described above: Lysine degradation - Pseudomonas kermanshahensis
KEGG pathway pkm00310
Class: Metabolism > Amino acid metabolism

Modules complete in this genome
Lysine degradation, bacteria, L-lysine => glutarate => succinate/acetyl-CoA (M00957)
